A KEGG organism pathway
Organism: Salmo trutta (river trout) (Eukaryotes > Animals > Fishes > other Teleostei)
Genes are placed on KEGG's reference pathway by orthology. The organism may not use every step.

Reactions:
- L-Selenocysteine => L-Alanine + Hydrogen selenide. L-Selenocysteine + Reduced acceptor <=> Hydrogen selenide + L-Alanine + Acceptor (R03599, EC 4.4.1.16). Catalysed by selenocysteine lyase: scly (115158880).
- Hydrogen selenide => Selenophosphoric acid. ATP + Hydrogen selenide + H2O <=> AMP + Selenophosphoric acid + Orthophosphate (R03595, EC 2.7.9.3). Catalysed by selenide, water dikinase: 115165244.
- O-Phosphoseryl-tRNA(Sec) + Selenophosphoric acid => L-Selenocysteinyl-tRNA(Sec). O-Phosphoseryl-tRNA(Sec) + Selenophosphoric acid + H2O <=> L-Selenocysteinyl-tRNA(Sec) + 2 Orthophosphate (R08224, EC 2.9.1.2). Catalysed by O-phospho-L-seryl-tRNASec:L-selenocysteinyl-tRNA synthase: sepsecs (115198625).
- Selenate => Adenylyl selenate. ATP + Selenate <=> Diphosphate + Adenylyl selenate (R04929, EC 2.7.7.4). Catalysed by 3'-phosphoadenosine 5'-phosphosulfate synthase: 115191725, 115193757.
- Se-Methyl-L-selenocysteine => Methaneselenol. Se-Methyl-L-selenocysteine + H2O <=> Pyruvate + Ammonia + Methaneselenol (R09366, EC 4.4.1.1, 4.4.1.13). Catalysed by kynurenine---oxoglutarate transaminase / cysteine-S-conjugate beta-lyase / glutamine---phenylpyruvate transaminase: kyat3.2 (115158848), kyat1 (115159911); cystathionine gamma-lyase: 115151722, 115158134.
- Se-Methyl-L-selenocysteine => Methylselenopyruvate. Se-Methyl-L-selenocysteine + 4-Methylthio-2-oxobutanoic acid <=> Methylselenopyruvate + L-Methionine (R09373, EC 2.6.1.-). Catalysed by kynurenine---oxoglutarate transaminase / cysteine-S-conjugate beta-lyase / glutamine---phenylpyruvate transaminase: kyat3.2, kyat1.
- L-Selenocystathionine => Selenohomocysteine. L-Selenocystathionine + H2O <=> Selenohomocysteine + Ammonia + Pyruvate (R04941, EC 4.4.1.13). Catalysed by kynurenine---oxoglutarate transaminase / cysteine-S-conjugate beta-lyase / glutamine---phenylpyruvate transaminase: kyat3.2, kyat1.
- Selenohomocysteine => L-Selenomethionine. Selenohomocysteine + 5-Methyltetrahydropteroyltri-L-glutamate <=> L-Selenomethionine + Tetrahydropteroyltri-L-glutamate (R09365, EC 2.1.1.13). Catalysed by 5-methyltetrahydrofolate--homocysteine methyltransferase: 115190126, 115190130.
- L-Selenomethionine => Methaneselenol. L-Selenomethionine + H2O <=> Methaneselenol + Ammonia + 2-Oxobutanoate (R04770, EC 4.4.1.1). Catalysed by cystathionine gamma-lyase: 115151722, 115158134.
- L-Selenomethionine => Selenomethionyl-tRNA(Met). ATP + L-Selenomethionine + tRNA(Met) <=> AMP + Diphosphate + Selenomethionyl-tRNA(Met) (R04773, EC 6.1.1.10). Catalysed by methionyl-tRNA synthetase: mars1 (115207334).
- Selenite => Hydrogen selenide. Hydrogen selenide + 3 NADP+ + 3 H2O <=> Selenite + 3 NADPH + 5 H+ (R03596, EC 1.8.1.9). Catalysed by thioredoxin reductase (NADPH): 115150151, txnrd2.2 (115164307), 115208321.
- L-Seryl-tRNA(Sec) => O-Phosphoseryl-tRNA(Sec). L-Seryl-tRNA(Sec) + ATP <=> O-Phosphoseryl-tRNA(Sec) + ADP (R08223, EC 2.7.1.164). Catalysed by O-phosphoseryl-tRNA(Sec) kinase: 115190113.
- Methylselenic acid => Methaneselenol. 2 NADPH + 2 H+ + Methylselenic acid <=> 2 NADP+ + 2 H2O + Methaneselenol (R09372, EC 1.8.1.9). Catalysed by thioredoxin reductase (NADPH): 115150151, txnrd2.2, 115208321.

Name of this pathway: Selenocompound metabolism - Salmo trutta (river trout)
KEGG pathway stru00450
Class: Metabolism > Metabolism of other amino acids
